Organism: Lentinula edodes. Proteins placed by automatic annotation (unreviewed entries).

Member: galactokinase (EC 2.7.1.6). Genes: LENED_007025 (A0A1Q3EDG9)
  alpha-D-galactose + ATP = alpha-D-galactose 1-phosphate + ADP + H(+) [RHEA:13553]
Member: UDP-glucose--hexose-1-phosphate uridylyltransferase (EC 2.7.7.12). Genes: LENED_009489 (A0A1Q3EJW4)
  alpha-D-galactose 1-phosphate + UDP-alpha-D-glucose = alpha-D-glucose 1-phosphate + UDP-alpha-D-galactose [RHEA:13989]

Pathway: galactose metabolism (carbohydrate metabolism) in Lentinula edodes.
